Organism: Clostridium estertheticum. Proteins placed by automatic annotation (unreviewed entries).

Sub-pathway: 2-dehydro-3-deoxy-D-gluconate from pectin
Step 1 of 5: pectinesterase (EC 3.1.1.11). Genes: A7L45_05305 (A0A1J0GE09)
  [(1->4)-alpha-D-galacturonosyl methyl ester](n) + n H2O = [(1->4)-alpha-D-galacturonosyl](n) + n methanol + n H(+) [RHEA:22380]
Step 4 of 5: 5-dehydro-4-deoxy-D-glucuronate isomerase (EC 5.3.1.17). Genes: kduI (A7L45_06720, A0A1J0GFW6)
  5-dehydro-4-deoxy-D-glucuronate = 3-deoxy-D-glycero-2,5-hexodiulosonate [RHEA:23896]

Pathway: pectin degradation (glycan metabolism) in Clostridium estertheticum.
